A KEGG organism pathway
Organism: Magnetospira sp. QH-2 (Prokaryotes > Bacteria > Alphaproteobacteria > Magnetospira)
Genes are placed on KEGG's reference pathway by orthology. The organism may not use every step.

Reaction sequence 1:
Step 1: Propanoyl-CoA => (S)-Methylmalonyl-CoA. ATP + Propanoyl-CoA + HCO3- <=> ADP + Orthophosphate + (S)-Methylmalonyl-CoA (R01859, EC 6.4.1.3). Catalysed by propionyl-CoA carboxylase alpha subunit: MGMAQ_2716; propionyl-CoA carboxylase beta subunit: MGMAQ_2715.
Step 2: (S)-Methylmalonyl-CoA <=> (R)-Methylmalonyl-CoA. (R)-Methylmalonyl-CoA <=> (S)-Methylmalonyl-CoA (R02765, EC 5.1.99.1). Catalysed by methylmalonyl-CoA/ethylmalonyl-CoA epimerase: MGMAQ_1785.
Step 3: (R)-Methylmalonyl-CoA <=> Succinyl-CoA (R00833, EC 5.4.99.2). Catalysed by methylmalonyl-CoA mutase: MGMAQ_1456, mutB (MGMAQ_1457).

Further reactions:
  L-Leucine <=> 4-Methyl-2-oxopentanoate. L-Leucine + 2-Oxoglutarate <=> 4-Methyl-2-oxopentanoate + L-Glutamate (R01090, EC 2.6.1.42). Catalysed by branched-chain amino acid aminotransferase: ilvE (MGMAQ_0692), ilvE (MGMAQ_0306).
  Enzyme N6-(dihydrolipoyl)lysine => Enzyme N6-(lipoyl)lysine. Enzyme N6-(dihydrolipoyl)lysine + NAD+ <=> Enzyme N6-(lipoyl)lysine + NADH + H+ (R07618, EC 1.8.1.4). Catalysed by dihydrolipoyl dehydrogenase: lpd (MGMAQ_3626), lpd (MGMAQ_2049).
  2-Methylbut-2-enoyl-CoA => (2S,3S)-3-Hydroxy-2-methylbutanoyl-CoA. (2S,3S)-3-Hydroxy-2-methylbutanoyl-CoA <=> 2-Methylbut-2-enoyl-CoA + H2O (R04204, EC 4.2.1.17). Catalysed by enoyl-CoA hydratase: MGMAQ_3940.
  2-Methylacetoacetyl-CoA => Propanoyl-CoA + Acetyl-CoA. Propanoyl-CoA + Acetyl-CoA <=> CoA + 2-Methylacetoacetyl-CoA (R00927, EC 2.3.1.16). Catalysed by acetyl-CoA acyltransferase: fadA (MGMAQ_1326).
  Acetyl-CoA <=> Acetoacetyl-CoA. 2 Acetyl-CoA <=> CoA + Acetoacetyl-CoA (R00238, EC 2.3.1.16, 2.3.1.9). Catalysed by acetyl-CoA C-acetyltransferase: phbA (MGMAQ_2135), phbA (MGMAQ_2990); acetyl-CoA acyltransferase: fadA.
  2-Methylprop-2-enoyl-CoA => (S)-3-Hydroxyisobutyryl-CoA. 2-Methylprop-2-enoyl-CoA + H2O <=> (S)-3-Hydroxyisobutyryl-CoA (R04224, EC 4.2.1.17). Catalysed by enoyl-CoA hydratase: MGMAQ_3940.
  3-Methylcrotonyl-CoA <=> 3-Hydroxyisovaleryl-CoA. 3-Hydroxyisovaleryl-CoA <=> 3-Methylcrotonyl-CoA + H2O (R04137, EC 4.2.1.17). Catalysed by enoyl-CoA hydratase: MGMAQ_3940.
  Acetoacetate => Acetoacetyl-CoA. ATP + Acetoacetate + CoA <=> AMP + Diphosphate + Acetoacetyl-CoA (R01357, EC 6.2.1.16). Catalysed by acetoacetyl-CoA synthetase: acsA (MGMAQ_0559).
  L-Valine <=> 3-Methyl-2-oxobutanoic acid. L-Valine + 2-Oxoglutarate <=> 3-Methyl-2-oxobutanoic acid + L-Glutamate (R01214, EC 2.6.1.42). Catalysed by branched-chain amino acid aminotransferase: ilvE.
  L-Isoleucine <=> (S)-3-Methyl-2-oxopentanoic acid. L-Isoleucine + 2-Oxoglutarate <=> (S)-3-Methyl-2-oxopentanoic acid + L-Glutamate (R02199, EC 2.6.1.42). Catalysed by branched-chain amino acid aminotransferase: ilvE.

Compounds on the reference map, across all species:
Acetyl-CoA; Thiamin diphosphate; Succinyl-CoA; Propanoyl-CoA; L-Leucine; 3-Methyl-2-oxobutanoic acid; Acetoacetate; L-Valine; 4-Methyl-2-oxopentanoate; Acetoacetyl-CoA; 2-Methyl-3-oxopropanoate; (S)-3-Hydroxy-3-methylglutaryl-CoA; L-Isoleucine; 2-Methylpropanoyl-CoA; (S)-3-Methyl-2-oxopentanoic acid; (S)-Methylmalonyl-CoA; (R)-3-Amino-2-methylpropanoate; (R)-Methylmalonyl-CoA; Methylmalonate; 3-Methylbutanoyl-CoA; 3-Methylcrotonyl-CoA; 3-Methylglutaconyl-CoA; L-3-Aminoisobutanoate; 2-Methylacetoacetyl-CoA; 2-Methylbut-2-enoyl-CoA; 2-Methylprop-2-enoyl-CoA; (2S,3S)-3-Hydroxy-2-methylbutanoyl-CoA; Branched chain fatty acid; 3-Hydroxyisovaleryl-CoA; (S)-3-Hydroxyisobutyryl-CoA; (S)-3-Hydroxyisobutyrate; (S)-Methylmalonate semialdehyde; Enzyme N6-(lipoyl)lysine; Enzyme N6-(dihydrolipoyl)lysine; 3-Methyl-1-hydroxybutyl-ThPP; [Dihydrolipoyllysine-residue (2-methylpropanoyl)transferase] S-(3-methylbutanoyl)dihydrolipoyllysine; 2-Methyl-1-hydroxypropyl-ThPP; [Dihydrolipoyllysine-residue (2-methylpropanoyl)transferase] S-(2-methylpropanoyl)dihydrolipoyllysine; 2-Methyl-1-hydroxybutyl-ThPP; [Dihydrolipoyllysine-residue (2-methylpropanoyl)transferase] S-(2-methylbutanoyl)dihydrolipoyllysine; (S)-2-Methylbutanoyl-CoA; 3-Hydroxyisovalerate

The pathway described above: Valine, leucine and isoleucine degradation - Magnetospira sp. QH-2
KEGG pathway magq00280
Class: Metabolism > Amino acid metabolism

Modules complete in this genome:
  Propanoyl-CoA metabolism, propanoyl-CoA => succinyl-CoA (M00741)

Related pathways:
  Citrate cycle (TCA cycle); Pyrimidine metabolism; Valine, leucine and isoleucine biosynthesis; Propanoate metabolism; Terpenoid backbone biosynthesis
